Organism: Kuraishia capsulata CBS 1993. Proteins placed by automatic annotation (unreviewed entries).

Other members. Genes: KUCA_T00004280001 (W6MPN6)

Pathway: protein lipoylation via exogenous pathway (protein modification) in Kuraishia capsulata CBS 1993.
